Organism: Marinicella litoralis. Proteins placed by automatic annotation (unreviewed entries).

Other members. Genes: C8D91_1259 (A0A4R6XSM3)

Pathway: L-methionine biosynthesis via salvage pathway (amino-acid biosynthesis) in Marinicella litoralis.
